One subsystem of cokagem C.okamuranus carotenoid curated, a genome-scale metabolic model of Cladosiphon okamuranus: 3 reactions and 2 genes.

1. 7,8-diaminopelargonic acid synthase
   8-amino-7-oxononanoate + S-adenosyl-L-methionine <-> S-adenosyl-4-methylthio-2-oxobutanoate + 7,8-diaminopelargonate  (cytosol)
   Genes: g12396.t1

2. dethiobiotin synthetase
   ATP + CO2 + 7,8-diaminopelargonate -> phosphate + ADP + dethiobiotin + 3 H+  (cytosol)
   Genes: g12396.t1

3. biotin synthase
   dethiobiotin + a sulfurated + 2 a reduced [2Fe-2S] ferredoxin + 2 S-adenosyl-L-methionine -> an unsulfurated + 2 L-methionine + 2 an oxidized [2Fe-2S] ferredoxin + biotin + 2 5'-deoxyadenosine  (cytosol)
   Genes: g11882.t1

Genes: g11882.t1, g12396.t1

Subsystem: biotin biosynthesis from 8-amino-7-oxononanoate I